FoF1-type ATP synthase in Rhodoblastus SSC7

Genome GCA_013693735.1 (Alphaproteobacteria); 7 of 12 orthologous groups present.

- AtpA, FoF1-type ATP synthase, alpha subunit (COG0056; EC 7.1.2.2): HZY79_06050 (QLP97039.1, 509 aa)
- AtpD, FoF1-type ATP synthase, beta subunit (COG0055; EC 7.1.2.2): HZY79_06040 (QLP97037.1, 482 aa)
- AtpG, FoF1-type ATP synthase, gamma subunit (COG0224; EC 7.1.2.2): HZY79_06045 (QLP97038.1, 292 aa)
- AtpC, FoF1-type ATP synthase, epsilon subunit (COG0355; EC 7.1.2.2): HZY79_06035 (QLP98732.1, 130 aa)
- AtpB, FoF1-type ATP synthase, membrane subunit a (COG0356; EC 7.1.2.2): HZY79_01655 (QLP96360.1, 253 aa)
- AtpF, FoF1-type ATP synthase, membrane subunit b or b' (COG0711; EC 7.1.2.2): HZY79_01645 (QLP96358.1, 192 aa)
- AtpZ, FoF1-type ATP synthase AtpZ/Atp1/AtpQ subunit, putative Ca2+/Mg2+ transporter (COG5336; EC 7.1.2.2): HZY79_01660 (QLP96361.1, 155 aa)
Not found in this genome: AtpH (COG0712), AtpE (COG0636), AtpI (COG3312), Atp1 (COG5756), AtpR (COG5757)
